Organism: Senegalimassilia anaerobia. Proteins placed by automatic annotation (unreviewed entries).

Sub-pathway: AMP from IMP
Step 1 of 2: adenylosuccinate synthase (EC 6.3.4.4). Genes: purA (C1880_05760, A0A369L8S1)
  IMP + L-aspartate + GTP = N(6)-(1,2-dicarboxyethyl)-AMP + GDP + phosphate + 2 H(+) [RHEA:15753]
Step 2 of 2: adenylosuccinate lyase (EC 4.3.2.2). Genes: C1880_08745 (A0A369L3M0)
  N(6)-(1,2-dicarboxyethyl)-AMP = fumarate + AMP [RHEA:16853]
  (2S)-2-[5-amino-1-(5-phospho-beta-D-ribosyl)imidazole-4-carboxamido]succinate = 5-amino-1-(5-phospho-beta-D-ribosyl)imidazole-4-carboxamide + fumarate [RHEA:23920]

Pathway: AMP biosynthesis via de novo pathway (purine metabolism) in Senegalimassilia anaerobia.
